One subsystem of EMBL GEMs Bartonella schoenbuchensis R1, a genome-scale metabolic model of Bartonella schoenbuchensis R1: 14 reactions and 10 genes.
The model file names no subsystems; reactions are grouped by the subsystem or pathway that their identifiers have in BiGG, VMH, KEGG or MetaCyc, so a group may be only a fragment of its pathway.

1. Arabinose-5-phosphate isomerase, EC 5.3.1.13
   D-Ribulose 5-phosphate ⇌ D-Arabinose 5-phosphate  (cytosol)
   Genes: WP_078689467.1

2. 3,5-cyclic-nucleotide phosphodiesterase
   H2O + Cyclic diguanosine monophosphate → H+ + 5-Phosphoguanylyl(3->5)guanosine  (cytosol)
   Genes: WP_078689518.1 or WP_078689537.1 or WP_078689621.1

3. Glycerol-3-phosphate dehydrogenase (NADP), EC 1.1.1.94
   Glycerol 3-phosphate + Nicotinamide adenine dinucleotide phosphate ⇌ Dihydroxyacetone phosphate + H+ + Nicotinamide adenine dinucleotide phosphate - reduced  (cytosol)
   Genes: WP_078690132.1

4. Glucosamine-6-phosphate deaminase, EC 3.5.99.6
   D-Glucosamine 6-phosphate + H2O → D-Fructose 6-phosphate + Ammonium  (cytosol)

5. 2-methylcitrate dehydratase, EC 4.2.1.79
   2-Methylcitrate → Cis-2-Methylaconitate + H2O  (cytosol)

6. 2-methylisocitrate dehydratase, EC 4.2.1.99
   Cis-2-Methylaconitate + H2O ⇌ Methylisocitrate  (cytosol)
   Genes: WP_078689339.1

7. Pyruvate synthase
   2-Oxobutanoate + Coenzyme A + Ferredoxin (oxidized form 4:2) ⇌ CO2 + H+ + Propanoyl-CoA + Ferredoxin (reduced form 4:2)  (cytosol)

8. Phosphopentomutase, EC 5.4.2, 5.4.2.2, 5.4.2.7
   Alpha-D-Ribose 1-phosphate ⇌ Alpha-D-Ribose 5-phosphate  (cytosol)
   Genes: WP_078690129.1

9. UDPglucose--hexose-1-phosphate uridylyltransferase, EC 2.7.7.12
   Alpha-D-Galactose 1-phosphate + UDPglucose ⇌ D-Glucose 1-phosphate + UDPgalactose  (cytosol)

10. Phosphoglucomutase, EC 5.4.2.5
   D-Glucose 1-phosphate ⇌ D-Glucose 6-phosphate  (cytosol)
   Genes: WP_078689521.1

11. Gamma-glutamyl-gamma aminobutyric acid dehydrogenase, EC 1.2.1.-
   Gamma-glutamyl-gamma-butyraldehyde + H2O + Nicotinamide adenine dinucleotide phosphate ⇌ Gamma-glutamyl-gamma aminobutyric acid + 2 H+ + Nicotinamide adenine dinucleotide phosphate - reduced  (cytosol)

12. Gamma-glutamyl-gamma-aminobutyric acid hydrolase, EC 3.5.1.94
   Gamma-glutamyl-gamma aminobutyric acid + H2O → 4-Aminobutanoate + L-Glutamate  (cytosol)

13. Gamma glutamyl putrescine synthase, EC 6.3.1.11
   ATP + L-Glutamate + Putrescine → ADP + Gamma-glutamyl-putrescine + H+ + Phosphate  (cytosol)
   Genes: WP_078690290.1

14. Gamma glutamyl putrescine oxidase
   Gamma-glutamyl-putrescine + H2O + O2 → Gamma-glutamyl-gamma-butyraldehyde + Hydrogen peroxide + Ammonium  (cytosol)
   Genes: WP_078689440.1

Subsystem: Alternate Carbon Metabolism